Glycerolipid metabolism - Corynebacterium pyruviciproducens
KEGG pathway cpyr00561
Organism: Corynebacterium pyruviciproducens (Prokaryotes > Bacteria > Actinomycetota > Corynebacterium)
Derived from the reference map by orthology, which does not show that the pathway is active here.
Class: Metabolism > Lipid metabolism

## Reactions
- 1-Acyl-sn-glycerol 3-phosphate => Phosphatidate. Phosphatidate + CoA <=> 1-Acyl-sn-glycerol 3-phosphate + Acyl-CoA (R02241, EC 2.3.1.51). Catalysed by 1-acyl-sn-glycerol-3-phosphate acyltransferase: CYJ47_04045.
- 1,2-Diacyl-sn-glycerol => Triacylglycerol. Triacylglycerol + CoA <=> 1,2-Diacyl-sn-glycerol + Acyl-CoA (R02251, EC 2.3.1.20). Catalysed by diacylglycerol O-acyltransferase / trehalose O-mycolyltransferase / mycolyltransferase Ag85: CYJ47_00285.
- UDP-glucose => UDP-6-sulfoquinovose. UDP-glucose + Sulfite <=> UDP-6-sulfoquinovose + H2O (R05775, EC 3.13.1.1). Catalysed by UDP-sulfoquinovose synthase: CYJ47_06665.
- sn-Glycerol 3-phosphate => Glycerol. sn-Glycerol 3-phosphate + H2O <=> Glycerol + Orthophosphate (R00841, EC 3.1.3.21). Catalysed by glycerol-1-phosphatase: CYJ47_06755.
- Glycerol => sn-Glycerol 3-phosphate. ATP + Glycerol <=> ADP + sn-Glycerol 3-phosphate (R00847, EC 2.7.1.30). Catalysed by glycerol kinase: glpK (CYJ47_03335).
- 1,2-Diacyl-sn-glycerol => Phosphatidate. ATP + 1,2-Diacyl-sn-glycerol <=> ADP + Phosphatidate (R02240, EC 2.7.1.107). Catalysed by diacylglycerol kinase (ATP): CYJ47_06880.
- Glycerone => Glycerone phosphate. Phosphoenolpyruvate + Glycerone <=> Pyruvate + Glycerone phosphate (R01012, EC 2.7.1.121). Catalysed by phosphoenolpyruvate---glycerone phosphotransferase subunit DhaK: CYJ47_12210; phosphoenolpyruvate---glycerone phosphotransferase subunit DhaL: CYJ47_12205.
- D-Glycerate => 2-Phospho-D-glycerate. D-Glycerate + ATP <=> 2-Phospho-D-glycerate + ADP (R08572, EC 2.7.1.165). Catalysed by glycerate 2-kinase: CYJ47_04490.
